MapMan bin: Carbohydrate metabolism > starch metabolism > granule initiation > initiation factor (MFP1)
Species: Helianthus annuus
Database: MapMan bin assignment (PLAZA 5.0)
Identifier: 3.2.1.4
Parent bin: Carbohydrate metabolism > starch metabolism > granule initiation

Genes assigned to this bin (2):
- HanXRQChr09g0275271
- HanXRQChr16g0500971
